beta-Alanine metabolism in unclassified Butyricimonas (metagenomic species pangenome msp_0191)
Subsystem of Gut microbiome atlas model msp_0191, a genome-scale metabolic model of unclassified Butyricimonas (metagenomic species pangenome msp_0191). It holds 4 reactions.
The model file names no subsystems; reactions are grouped by the subsystem or pathway that their identifiers have in BiGG, VMH, KEGG or MetaCyc, so a group may be only a fragment of its pathway.

reaction | equation | compartment | EC | gene rule | PMID
L-Aspartate 1-carboxy-lyase | L-Aspartate + H+ -> CO2 + beta-Alanine | cytosol | 4.1.1.11, 4.1.1.15 | - | -
(R)-Pantoate:beta-alanine ligase (AMP-forming) | ATP + beta-Alanine + Pantoate -> PPi + AMP + PAN | cytosol | 6.3.2.1 | - | -
beta-Aminopropion aldehyde:NAD+ oxidoreductase | H2O + NAD + 3-Aminopropanal -> NADH + 2 H+ + beta-Alanine | cytosol | 1.2.1.3 | - | -
Propanoyl-CoA:(acceptor) 2,3-oxidoreductase | Acrylyl-CoA + FADH2 -> FAD + Propionyl-CoA | cytosol | 1.3.99.3 | - | -